Phenylalanine, tyrosine and tryptophan biosynthesis - Martelella sp. AD-3
KEGG pathway maad00400
Organism: Martelella sp. AD-3 (Prokaryotes > Bacteria > Alphaproteobacteria > Martelella)
Genes are placed on KEGG's reference pathway by orthology. The organism may not use every step.
Class: Metabolism > Amino acid metabolism

[Shikimate pathway, phosphoenolpyruvate + erythrose-4P => chorismate (module M00022, complete in this genome)]
Step 1: Phosphoenolpyruvate + D-Erythrose 4-phosphate => 2-Dehydro-3-deoxy-D-arabino-heptonate 7-phosphate. Phosphoenolpyruvate + D-Erythrose 4-phosphate + H2O <=> 2-Dehydro-3-deoxy-D-arabino-heptonate 7-phosphate + Orthophosphate (R01826, EC 2.5.1.54). Catalysed by 3-deoxy-7-phosphoheptulonate synthase: AZF01_11260.
Step 2: 2-Dehydro-3-deoxy-D-arabino-heptonate 7-phosphate => 3-Dehydroquinate. 2-Dehydro-3-deoxy-D-arabino-heptonate 7-phosphate <=> 3-Dehydroquinate + Orthophosphate (R03083, EC 4.2.3.4). Catalysed by 3-dehydroquinate synthase: AZF01_01510.
Step 3: 3-Dehydroquinate <=> 3-Dehydroshikimate. 3-Dehydroquinate <=> 3-Dehydroshikimate + H2O (R03084, EC 4.2.1.10). Catalysed by 3-dehydroquinate dehydratase II: AZF01_05325.
Step 4: 3-Dehydroshikimate <=> Shikimate. Shikimate + NADP+ <=> 3-Dehydroshikimate + NADPH + H+ (R02413, EC 1.1.1.25). Catalysed by shikimate dehydrogenase: AZF01_20000.
Step 5: Shikimate => Shikimate 3-phosphate. ATP + Shikimate <=> ADP + Shikimate 3-phosphate (R02412, EC 2.7.1.71). Catalysed by shikimate kinase: AZF01_01515.
Step 6: Shikimate 3-phosphate <=> 5-O-(1-Carboxyvinyl)-3-phosphoshikimate. Phosphoenolpyruvate + Shikimate 3-phosphate <=> Orthophosphate + 5-O-(1-Carboxyvinyl)-3-phosphoshikimate (R03460, EC 2.5.1.19). Catalysed by 3-phosphoshikimate 1-carboxyvinyltransferase: AZF01_00635.
Step 7: 5-O-(1-Carboxyvinyl)-3-phosphoshikimate => Chorismate. 5-O-(1-Carboxyvinyl)-3-phosphoshikimate <=> Chorismate + Orthophosphate (R01714, EC 4.2.3.5). Catalysed by chorismate synthase: AZF01_05015.

[Tryptophan biosynthesis, chorismate => tryptophan (module M00023, complete in this genome)]
Step 1: Chorismate => Anthranilate. Chorismate + Ammonia <=> Anthranilate + Pyruvate + H2O (R00985, EC 4.1.3.27). Catalysed by anthranilate synthase: AZF01_02135. Alternatively: Chorismate + L-Glutamine <=> Anthranilate + Pyruvate + L-Glutamate (R00986, EC 4.1.3.27). Catalysed by anthranilate synthase: AZF01_02135.
Step 2: Anthranilate <=> N-(5-Phospho-D-ribosyl)anthranilate. N-(5-Phospho-D-ribosyl)anthranilate + Diphosphate <=> Anthranilate + 5-Phospho-alpha-D-ribose 1-diphosphate (R01073, EC 2.4.2.18). Catalysed by anthranilate phosphoribosyltransferase: AZF01_09685.
Step 3: N-(5-Phospho-D-ribosyl)anthranilate <=> 1-(2-Carboxyphenylamino)-1-deoxy-D-ribulose 5-phosphate (R03509, EC 5.3.1.24). Catalysed by phosphoribosylanthranilate isomerase: AZF01_19910.
Step 4: 1-(2-Carboxyphenylamino)-1-deoxy-D-ribulose 5-phosphate <=> Indoleglycerol phosphate. 1-(2-Carboxyphenylamino)-1-deoxy-D-ribulose 5-phosphate <=> Indoleglycerol phosphate + CO2 + H2O (R03508, EC 4.1.1.48). Catalysed by indole-3-glycerol phosphate synthase: AZF01_09680.
Step 5: Indoleglycerol phosphate <=> L-Tryptophan. L-Serine + Indoleglycerol phosphate <=> L-Tryptophan + D-Glyceraldehyde 3-phosphate + H2O (R02722, EC 4.2.1.20). Catalysed by tryptophan synthase alpha chain: trpA (AZF01_19925); tryptophan synthase beta chain: AZF01_19915.

[Phenylalanine biosynthesis, chorismate => phenylpyruvate => phenylalanine (module M00024, partly present)]
Step 1: Chorismate <=> Prephenate (R01715, EC 5.4.99.5). Catalysed by chorismate mutase: AZF01_00230.
Step 2: Prephenate => Phenylpyruvate. Prephenate <=> Phenylpyruvate + H2O + CO2 (R01373, EC 4.2.1.51). Catalysed by prephenate dehydratase: AZF01_14925.
Step 3: Phenylpyruvate <=> L-Phenylalanine. L-Phenylalanine + 2-Oxoglutarate <=> Phenylpyruvate + L-Glutamate (R00694, EC 2.6.1.1, 2.6.1.9). Catalysed by aspartate aminotransferase: AZF01_04655; histidinol-phosphate aminotransferase: AZF01_01420, AZF01_11975.

[Further reactions]
* Prephenate <=> 3-(4-Hydroxyphenyl)pyruvate. Prephenate + NAD+ <=> 3-(4-Hydroxyphenyl)pyruvate + CO2 + NADH + H+ (R01728, EC 1.3.1.12). Catalysed by cyclohexadieny/prephenate dehydrogenase: AZF01_01415.
* 3-(4-Hydroxyphenyl)pyruvate <=> L-Tyrosine. L-Tyrosine + 2-Oxoglutarate <=> 3-(4-Hydroxyphenyl)pyruvate + L-Glutamate (R00734, EC 2.6.1.1, 2.6.1.9). Catalysed by aspartate aminotransferase: AZF01_04655; histidinol-phosphate aminotransferase: AZF01_01420, AZF01_11975.
* L-Arogenate => L-Tyrosine. L-Arogenate + NAD+ <=> L-Tyrosine + CO2 + NADH + H+ (R00732, EC 1.3.1.43). Catalysed by cyclohexadieny/prephenate dehydrogenase: AZF01_01415.
* L-Arogenate => L-Phenylalanine. L-Arogenate <=> L-Phenylalanine + H2O + CO2 (R00691, EC 4.2.1.51). Catalysed by prephenate dehydratase: AZF01_14925.
* Indoleglycerol phosphate <=> Indole. Indoleglycerol phosphate <=> Indole + D-Glyceraldehyde 3-phosphate (R02340, EC 4.2.1.20). Catalysed by tryptophan synthase alpha chain: trpA; tryptophan synthase beta chain: AZF01_19915.
* Indole => L-Tryptophan. L-Serine + Indole <=> L-Tryptophan + H2O (R00674, EC 4.2.1.20). Catalysed by tryptophan synthase alpha chain: trpA; tryptophan synthase beta chain: AZF01_19915.

[Modules complete in this genome]
* Shikimate pathway, phosphoenolpyruvate + erythrose-4P => chorismate (M00022)
* Tryptophan biosynthesis, chorismate => tryptophan (M00023)
